Taurine and hypotaurine metabolism in Kluyveromyces lactis
Subsystem of ecModel_batch_curated (Yeast-Species-GEMs, ec_Kluyveromyces_lactis_GEM), a genome-scale metabolic model of Kluyveromyces lactis. It holds 3 reactions and 3 genes.

1. g-glutamyltransferase, EC 2.3.2.2, 3.4.19.13
   glutathione + L-alanine -> L-cysteinylglycine + L-gamma-glutamyl-L-alanine  (cytoplasm)
   Genes: ECM38

2. glutamate decarboxylase (No1)
   H+ + L-glutamate + 4.6874e-06 prot_Q6CT93 -> CO2 + gamma-aminobutyrate  (cytoplasm)
   Genes: GAD1

3. glutamate dehydrogenase (NAD) (No1)
   H2O + L-glutamate + NAD + 1.1574e-05 prot_Q6CRJ9 -> 2-oxoglutarate + ammonium + H+ + NADH  (cytoplasm)
   Genes: GDH2